# Folate transport and metabolism - Cellulomonas fimi
KEGG pathway cfi04981
Organism: Cellulomonas fimi (Prokaryotes > Bacteria > Actinomycetota > Cellulomonas)
Genes are placed on KEGG's reference pathway by orthology. The organism may not use every step.
Class: Organismal Systems > Digestive system

## Genes
- Celf_3092: 5-formyltetrahydrofolate cyclo-ligase [K01934; EC 6.3.3.2]
- Celf_1550: dihydrofolate reductase region [K00287; EC 1.5.1.3]
- Celf_1135: Glycine hydroxymethyltransferase [K00600; EC 2.1.2.1]
- Celf_1549: thymidylate synthase [K00560; EC 2.1.1.45]
